# Cellular respiration > tricarboxylic acid cycle > 2-oxoglutarate dehydrogenase complex > dihydrolipoamide dehydrogenase component E3

Organism: Magnolia biondii
Source: MapMan bin assignment (PLAZA 5.0)

Genes assigned to this bin (2):
- MBI18_g36462_MAGBIO
- MBI19_g32705_MAGBIO

Identifier: 2.3.4.3
Parent bin: Cellular respiration > tricarboxylic acid cycle > 2-oxoglutarate dehydrogenase complex
